A KEGG organism pathway
Organism: Sphingomonas sp. KC8 (Prokaryotes > Bacteria > Alphaproteobacteria > Sphingomonas)
Genes are placed on KEGG's reference pathway by orthology. The organism may not use every step.

## Reaction sequence 1
1. Phosphatidate => CDP-diacylglycerol. CTP + Phosphatidate <=> Diphosphate + CDP-diacylglycerol (R01799, EC 2.7.7.41). Catalysed by phosphatidate cytidylyltransferase: KC8_07705.
2. CDP-diacylglycerol => Phosphatidylserine. CDP-diacylglycerol + L-Serine <=> CMP + Phosphatidylserine (R01800, EC 2.7.8.8). Catalysed by CDP-diacylglycerol---serine O-phosphatidyltransferase: KC8_07740.
3. Phosphatidylserine => Phosphatidylethanolamine. Phosphatidylserine <=> Phosphatidylethanolamine + CO2 (R02055, EC 4.1.1.65). Catalysed by phosphatidylserine decarboxylase: KC8_07745.

## Further reactions
  sn-Glycerol 3-phosphate <=> Glycerone phosphate. sn-Glycerol 3-phosphate + NAD+ <=> Glycerone phosphate + NADH + H+ (R00842, EC 1.1.1.94). Catalysed by glycerol-3-phosphate dehydrogenase (NAD(P)+): KC8_14630.
  1-Acyl-sn-glycerol 3-phosphate => Phosphatidate. Phosphatidate + CoA <=> 1-Acyl-sn-glycerol 3-phosphate + Acyl-CoA (R02241, EC 2.3.1.51). Catalysed by 1-acyl-sn-glycerol-3-phosphate acyltransferase: KC8_16325.
  sn-Glycerol 3-phosphate <=> Glycerone phosphate. sn-Glycerol 3-phosphate + NADP+ <=> Glycerone phosphate + NADPH + H+ (R00844, EC 1.1.1.94). Catalysed by glycerol-3-phosphate dehydrogenase (NAD(P)+): KC8_14630.
  sn-Glycerol 3-phosphate <=> Glycerone phosphate. sn-Glycerol 3-phosphate + FAD <=> Glycerone phosphate + FADH2 (R00848, EC 1.1.5.3). Catalysed by glycerol-3-phosphate dehydrogenase: KC8_17810.
  sn-Glycerol 3-phosphate => 1-Acyl-sn-glycerol 3-phosphate. Acyl phosphate + sn-Glycerol 3-phosphate <=> 1-Acyl-sn-glycerol 3-phosphate + Orthophosphate (R12241, EC 2.3.1.275). Catalysed by acyl phosphate:glycerol-3-phosphate acyltransferase: KC8_17290.
  CDP-diacylglycerol => Phosphatidylglycerophosphate. CDP-diacylglycerol + sn-Glycerol 3-phosphate <=> CMP + Phosphatidylglycerophosphate (R01801, EC 2.7.8.5). Catalysed by CDP-diacylglycerol---glycerol-3-phosphate 3-phosphatidyltransferase: KC8_04505.
  Phosphatidylglycerol => Cardiolipin. 2 Phosphatidylglycerol <=> Cardiolipin + Glycerol (R07390, EC 2.7.8.-). Catalysed by cardiolipin synthase A/B: KC8_15090.

## Other genes on the map
  KC8_11010: lysophospholipase [K01048; EC 3.1.1.5]

This pathway is Glycerophospholipid metabolism - Sphingomonas sp. KC8.
KEGG pathway spkc00564
Class: Metabolism > Lipid metabolism

## Modules complete in this genome
  Phosphatidylethanolamine (PE) biosynthesis, PA => PS => PE (M00093)
